Organism: Secale cereale
Source: MapMan bin assignment (PLAZA 5.0)

MnmA pathway (1):
GWHGASIY037702

GTPase (2):
GWHGASIY024258, GWHGASIY024260

MapMan bin: RNA processing > organelle machinery > RNA modification > tRNA modification
Identifier: 16.11.3.1
Parent bin: RNA processing > organelle machinery > RNA modification
Child terms with annotated genes: RNA processing > organelle machinery > RNA modification > tRNA modification > MnmA pathway (1); RNA processing > organelle machinery > RNA modification > tRNA modification > GTPase (TrmE) (2)
